MapMan bin: Photosynthesis > photophosphorylation > photosystem II > photosynthetic acclimation > non-photochemical quenching (NPQ) > qE/qZ-type quenching > pH-sensor protein (PsbS)
Species: Hordeum vulgare
Database: MapMan bin assignment (PLAZA 5.0)
Identifier: 1.1.1.5.3.1.1
Parent bin: Photosynthesis > photophosphorylation > photosystem II > photosynthetic acclimation > non-photochemical quenching (NPQ) > qE/qZ-type quenching

Genes assigned to this bin (1):
- Horvu_MOREX_3H01G507400
